Lipid IV(A) biosynthesis in Porphyromonas uenonis 60-3

Class: Glycolipid biosynthesis. Proteins placed by automatic annotation (unreviewed entries).

Sub-pathway: lipid IV(A) from (3R)-3-hydroxytetradecanoyl-[acyl-carrier-protein] and UDP-N-acetyl-alpha-D-glucosamine
Step 2 of 6: UDP-3-O-acyl-N-acetylglucosamine deacetylase (EC 3.5.1.108); 3-hydroxyacyl-[acyl-carrier-protein] dehydratase (EC 4.2.1.59). Genes: fabZ (PORUE0001_0155, C2M9K5)
  a UDP-3-O-[(3R)-3-hydroxyacyl]-N-acetyl-alpha-D-glucosamine + H2O = a UDP-3-O-[(3R)-3-hydroxyacyl]-alpha-D-glucosamine + acetate [RHEA:67816]
  a (3R)-hydroxyacyl-[ACP] = a (2E)-enoyl-[ACP] + H2O [RHEA:13097]
Step 6 of 6: tetraacyldisaccharide 4'-kinase (EC 2.7.1.130). Genes: lpxK (PORUE0001_1082, C2MCX2)
  a lipid A disaccharide + ATP = a lipid IVA + ADP + H(+) [RHEA:67840]
